# Biotin metabolism - Neoundibacterium piscinae
KEGG pathway upi00780
Organism: Neoundibacterium piscinae (Prokaryotes > Bacteria > Betaproteobacteria > Neoundibacterium)
Derived from the reference map by orthology, which does not show that the pathway is active here.
Class: Metabolism > Metabolism of cofactors and vitamins

Biotin biosynthesis, pimeloyl-ACP/CoA => biotin (module M00123, complete in this genome):
(1) Pimeloyl-[acyl-carrier protein] => 8-Amino-7-oxononanoate. Pimeloyl-[acyl-carrier protein] + L-Alanine <=> 8-Amino-7-oxononanoate + Acyl-carrier protein + CO2 (R10124, EC 2.3.1.47). Catalysed by 8-amino-7-oxononanoate synthase: bioF (EJG51_011390).
(2) New starting compound: Pimeloyl-CoA => 8-Amino-7-oxononanoate. Pimeloyl-CoA + L-Alanine <=> 8-Amino-7-oxononanoate + CoA + CO2 (R03210, EC 2.3.1.47). Catalysed by 8-amino-7-oxononanoate synthase: bioF.
(3) 8-Amino-7-oxononanoate => 7,8-Diaminononanoate. S-Adenosyl-L-methionine + 8-Amino-7-oxononanoate <=> S-Adenosyl-4-methylthio-2-oxobutanoate + 7,8-Diaminononanoate (R03231, EC 2.6.1.62). Catalysed by adenosylmethionine---8-amino-7-oxononanoate aminotransferase: EJG51_011395.
(4) 7,8-Diaminononanoate => Dethiobiotin. ATP + 7,8-Diaminononanoate + CO2 <=> ADP + Orthophosphate + Dethiobiotin (R03182, EC 6.3.3.3). Catalysed by dethiobiotin synthetase: bioD (EJG51_011385).
(5) Dethiobiotin => Biotin. Dethiobiotin + Sulfur donor + 2 S-Adenosyl-L-methionine + 2 e- + 2 H+ <=> Biotin + 2 L-Methionine + 2 5'-Deoxyadenosine (R01078, EC 2.8.1.6). Catalysed by biotin synthase: bioB (EJG51_011380).

Pimeloyl-ACP biosynthesis, BioC-BioH pathway, malonyl-ACP => pimeloyl-ACP (module M00572, partly present):
(1) Malonyl-[acyl-carrier protein] => Malonyl-[acp] methyl ester. S-Adenosyl-L-methionine + Malonyl-[acyl-carrier protein] <=> S-Adenosyl-L-homocysteine + Malonyl-[acp] methyl ester (R09543, EC 2.1.1.197). Catalysed by malonyl-CoA O-methyltransferase: EJG51_014485.
(2) Malonyl-[acp] methyl ester => 3-Ketoglutaryl-[acp] methyl ester. Malonyl-[acp] methyl ester + Malonyl-[acyl-carrier protein] <=> 3-Ketoglutaryl-[acp] methyl ester + CO2 + Acyl-carrier protein (R10115, EC 2.3.1.179, 2.3.1.41). Catalysed by 3-oxoacyl-[acyl-carrier-protein] synthase I: EJG51_011770; 3-oxoacyl-[acyl-carrier-protein] synthase II: fabF (EJG51_001280).
(3) 3-Ketoglutaryl-[acp] methyl ester => 3-Hydroxyglutaryl-[acp] methyl ester. 3-Ketoglutaryl-[acp] methyl ester + NADPH + H+ <=> 3-Hydroxyglutaryl-[acp] methyl ester + NADP+ (R10116, EC 1.1.1.100). Catalysed by 3-oxoacyl-[acyl-carrier protein] reductase: fabG (EJG51_001270), EJG51_013455.
(4) 3-Hydroxyglutaryl-[acp] methyl ester => Enoylglutaryl-[acp] methyl ester. 3-Hydroxyglutaryl-[acp] methyl ester <=> Enoylglutaryl-[acp] methyl ester + H2O (R10117, EC 4.2.1.59). Catalysed by 3-hydroxyacyl-[acyl-carrier-protein] dehydratase: fabZ (EJG51_000800).
(5) Enoylglutaryl-[acp] methyl ester => Glutaryl-[acp] methyl ester. Enoylglutaryl-[acp] methyl ester + NADPH + H+ <=> Glutaryl-[acp] methyl ester + NADP+ (R10118, EC 1.3.1.10). Catalysed by enoyl-[acyl-carrier protein] reductase I: fabI (EJG51_006555).
(6) Glutaryl-[acp] methyl ester => 3-Ketopimeloyl-[acp] methyl ester. Glutaryl-[acp] methyl ester + Malonyl-[acyl-carrier protein] <=> 3-Ketopimeloyl-[acp] methyl ester + CO2 + Acyl-carrier protein (R10119, EC 2.3.1.179, 2.3.1.41). Catalysed by 3-oxoacyl-[acyl-carrier-protein] synthase I: EJG51_011770; 3-oxoacyl-[acyl-carrier-protein] synthase II: fabF.
(7) 3-Ketopimeloyl-[acp] methyl ester => 3-Hydroxypimeloyl-[acp] methyl ester. 3-Ketopimeloyl-[acp] methyl ester + NADPH + H+ <=> 3-Hydroxypimeloyl-[acp] methyl ester + NADP+ (R10120, EC 1.1.1.100). Catalysed by 3-oxoacyl-[acyl-carrier protein] reductase: fabG, EJG51_013455.
(8) 3-Hydroxypimeloyl-[acp] methyl ester => Enoylpimeloyl-[acp] methyl ester. 3-Hydroxypimeloyl-[acp] methyl ester <=> Enoylpimeloyl-[acp] methyl ester + H2O (R10121, EC 4.2.1.59). Catalysed by 3-hydroxyacyl-[acyl-carrier-protein] dehydratase: fabZ.
(9) Enoylpimeloyl-[acp] methyl ester => Pimeloyl-[acyl-carrier protein] methyl ester. Enoylpimeloyl-[acp] methyl ester + NADPH + H+ <=> Pimeloyl-[acyl-carrier protein] methyl ester + NADP+ (R10122, EC 1.3.1.10). Catalysed by enoyl-[acyl-carrier protein] reductase I: fabI.
(10) Pimeloyl-[acyl-carrier protein] methyl ester => Pimeloyl-[acyl-carrier protein]. Reaction R09725. No gene is listed for this step.

Further reactions:
8-Amino-7-(carboxyamino)nonanoate => Dethiobiotin. 8-Amino-7-(carboxyamino)nonanoate + ATP <=> Dethiobiotin + ADP + Orthophosphate (R12934, EC 6.3.3.3). Catalysed by dethiobiotin synthetase: bioD.
Biotin => Biotinyl-5'-AMP. ATP + Biotin <=> Diphosphate + Biotinyl-5'-AMP (R01074, EC 6.3.4.15). Catalysed by BirA family transcriptional regulator, biotin operon repressor / biotin---[acetyl-CoA-carboxylase] ligase: EJG51_014120.
Biotinyl-5'-AMP => Holo-[carboxylase]. Biotinyl-5'-AMP + Apo-[carboxylase] <=> AMP + Holo-[carboxylase] (R05145, EC 6.3.4.15). Catalysed by BirA family transcriptional regulator, biotin operon repressor / biotin---[acetyl-CoA-carboxylase] ligase: EJG51_014120.

Modules complete in this genome:
Biotin biosynthesis, pimeloyl-ACP/CoA => biotin (M00123)
